Urate degradation in Scyliorhinus torazame

Class: Purine metabolism. Proteins placed by automatic annotation (unreviewed entries).

Sub-pathway: (S)-allantoin from urate
Step 1 of 3: factor independent urate hydroxylase (EC 1.7.3.3). Genes: scyTo_0018011 (A0A401Q420)
  urate + O2 + H2O = 5-hydroxyisourate + H2O2 [RHEA:21368]
Step 3 of 3: 2-oxo-4-hydroxy-4-carboxy-5-ureidoimidazoline decarboxylase (EC 4.1.1.97). Genes: scyTo_0002275 (A0A401PIK4)
  5-hydroxy-2-oxo-4-ureido-2,5-dihydro-1H-imidazole-5-carboxylate + H(+) = (S)-allantoin + CO2 [RHEA:26301]
